Purine synthesis in Phascolarctobacterium succinatutens YIT 12067
Subsystem of AGORA2 Phascolarctobacterium succinatutens YIT 12067, a genome-scale metabolic model of Phascolarctobacterium succinatutens YIT 12067, version 2.01. It holds 11 reactions and 10 genes.
Reactions are grouped by the subsystem they have in other AGORA2 strains.

1. adenylsuccinate lyase (ADSL1r), EC 4.3.2.2
   N6-(1,2-Dicarboxyethyl)-AMP <-> AMP + Fumarate  (cytoplasm)
   Genes: 626939.3.peg.1434

2. adenylosuccinate lyase (ADSL2r), EC 4.3.2.2
   (S)-2-[5-Amino-1-(5-phospho-D-ribosyl)imidazole-4-carboxamido]succinate <-> 5-Amino-1-(5-Phospho-D-ribosyl)imidazole-4-carboxamide + Fumarate  (cytoplasm)
   Genes: 626939.3.peg.1434

3. Phosphoribosylaminoimidazolecarboxamide Formyltransferase (AICART), EC 2.1.2.3
   10-Formyltetrahydrofolate + 5-Amino-1-(5-Phospho-D-ribosyl)imidazole-4-carboxamide <-> 5-Formamido-1-(5-phospho-D-ribosyl)imidazole-4-carboxamide + 5,6,7,8-Tetrahydrofolate  (cytoplasm)
   Genes: 626939.3.1551_12.peg or 626939.3.436_12.peg

4. IMP Cyclohydrolase (IMPC), EC 2.1.2.3, 3.5.4.10
   H2O + IMP <-> 5-Formamido-1-(5-phospho-D-ribosyl)imidazole-4-carboxamide  (cytoplasm)
   Genes: 626939.3.1551_12.peg or 626939.3.436_12.peg

5. Glutamine Phosphoribosyldiphosphate Amidotransferase (GLUPRT), EC 2.4.2.14
   L-glutamine + H2O + 5-Phospho-alpha-D-ribose 1-diphosphate -> L-glutamate + Diphosphate + 5-Phospho-beta-D-ribosylamine  (cytoplasm)
   Genes: 626939.3.1548.peg

6. phosphoribosylglycinamide synthetase (PRAGS), EC 6.3.4.13
   ATP + Glycine + 5-Phospho-beta-D-ribosylamine -> ADP + N1-(5-Phospho-D-ribosyl)glycinamide + H+ + phosphate  (cytoplasm)
   Genes: 626939.3.1552.peg

7. phosphoribosylglycinamide formyltransferase, irreversible (GARFTi), EC 2.1.2.2
   10-Formyltetrahydrofolate + N1-(5-Phospho-D-ribosyl)glycinamide -> N2-Formyl-N1-(5-phospho-D-ribosyl)glycinamide + H+ + 5,6,7,8-Tetrahydrofolate  (cytoplasm)
   Genes: 626939.3.1550_3.peg

8. Phosphoribosylformylglycinamidine Synthase (PRFGS), EC 6.3.5.3
   ATP + N2-Formyl-N1-(5-phospho-D-ribosyl)glycinamide + L-glutamine + H2O -> ADP + 2-(Formamido)-N1-(5-phospho-D-ribosyl)acetamidine + L-glutamate + H+ + phosphate  (cytoplasm)
   Genes: 626939.3.178_5_6.peg or 626939.3.178_5_6.peg

9. phosphoribosylaminoimidazole synthase (PRAIS), EC 6.3.3.1
   ATP + 2-(Formamido)-N1-(5-phospho-D-ribosyl)acetamidine -> ADP + 5-amino-1-(5-phospho-D-ribosyl)imidazole + 2 H+ + phosphate  (cytoplasm)
   Genes: 626939.3.1549_8.peg

10. Phosphoribosylaminoimidazole carboxylase (AIRC4), EC 4.1.1.21
   5-amino-1-(5-phospho-D-ribosyl)imidazole + ATP + Bicarbonate -> 5-amino-1-(5-phospho-D-ribosyl)imidazole-4-carboxylate + ADP + H+ + phosphate  (cytoplasm)
   Genes: 626939.3.1547_22.peg

11. phosphoribosylaminoimidazolesuccinocarboxamide synthase (PRASCSi), EC 6.3.2.6
   5-amino-1-(5-phospho-D-ribosyl)imidazole-4-carboxylate + L-aspartate + ATP -> (S)-2-[5-Amino-1-(5-phospho-D-ribosyl)imidazole-4-carboxamido]succinate + ADP + H+ + phosphate  (cytoplasm)
   Genes: 626939.3.1020_10.peg

Genes: 626939.3.peg.1434, 626939.3.1551_12.peg, 626939.3.436_12.peg, 626939.3.1547_22.peg, 626939.3.1550_3.peg, 626939.3.1548.peg, 626939.3.1552.peg, 626939.3.1549_8.peg, 626939.3.1020_10.peg, 626939.3.178_5_6.peg